AMP biosynthesis via de novo pathway in Acetivibrio straminisolvens JCM 21531

Class: Purine metabolism. Proteins placed by automatic annotation (unreviewed entries).

Sub-pathway: AMP from IMP
Step 1 of 2: adenylosuccinate synthase (EC 6.3.4.4). Genes: purA (JCM21531_3164, W4V9X5)
  IMP + L-aspartate + GTP = N(6)-(1,2-dicarboxyethyl)-AMP + GDP + phosphate + 2 H(+) [RHEA:15753]
